# Cellular respiration > oxidative phosphorylation > NADH dehydrogenase complex

Organism: Acer truncatum
Source: MapMan bin assignment (PLAZA 5.0)

Cellular respiration > oxidative phosphorylation > NADH dehydrogenase complex > module N (electron input) (3):
- Atru.chr1.2038
- Atru.chr11.2286
- Atru.chr5.1559

Cellular respiration > oxidative phosphorylation > NADH dehydrogenase complex > module Q (electron output) (2):
- Atru.chr5.3016
- Atru.chr7.1038

Cellular respiration > oxidative phosphorylation > NADH dehydrogenase complex > non-core modules (32):
Atru.chr9.555, Atru.chr9.1362, Atru.chr13.161, Atru.chr10.916, Atru.chr5.442, Atru.chr13.443, Atru.chr1.2350, Atru.chr6.187, Atru.chr10.245, Atru.chr4.2722, Atru.chr4.1819, Atru.chr5.3143, Atru.chr10.931, Atru.chr12.1978, Atru.chr11.1034, Atru.chr9.839, Atru.chr3.1021, Atru.chr1.949, Atru.chr10.1409, Atru.chr10.1400, Atru.chr11.2323, Atru.chr5.1869, Atru.chr3.620, Atru.chr12.1964, Atru.chr6.1821,
Atru.chr5.686, Atru.chr3.3218, Atru.chr1.335, Atru.chr6.134, Atru.chr12.1279, Atru.chr13.842, Atru.chr12.1484

Cellular respiration > oxidative phosphorylation > NADH dehydrogenase complex > assembly (1):
Atru.chr13.220

Identifier: 2.4.1
Parent bin: Cellular respiration > oxidative phosphorylation
Child terms with annotated genes: Cellular respiration > oxidative phosphorylation > NADH dehydrogenase complex > module N (electron input) (3); Cellular respiration > oxidative phosphorylation > NADH dehydrogenase complex > module Q (electron output) (2); Cellular respiration > oxidative phosphorylation > NADH dehydrogenase complex > non-core modules (32); Cellular respiration > oxidative phosphorylation > NADH dehydrogenase complex > assembly (1)
